A KEGG organism pathway
Organism: Lepeophtheirus salmonis (salmon louse) (Eukaryotes > Animals > other Arthropods > Crustaceans)
Derived from the reference map by orthology, which does not show that the pathway is active here.

[Reaction sequence 1]
Step 1: Dolichyl phosphate => N-Acetyl-D-glucosaminyldiphosphodolichol. UDP-N-acetyl-alpha-D-glucosamine + Dolichyl phosphate <=> UMP + N-Acetyl-D-glucosaminyldiphosphodolichol (R05969, EC 2.7.8.15). Catalysed by UDP-N-acetylglucosamine--dolichyl-phosphate N-acetylglucosaminephosphotransferase: Alg7 (121119354).
Step 2: N-Acetyl-D-glucosaminyldiphosphodolichol => N,N'-Chitobiosyldiphosphodolichol. UDP-N-acetyl-D-glucosamine + N-Acetyl-D-glucosaminyldiphosphodolichol <=> UDP + N,N'-Chitobiosyldiphosphodolichol (R05970, EC 2.4.1.141). Catalysed by beta-1,4-N-acetylglucosaminyltransferase: Alg13 (121125963); beta-1,4-N-acetylglucosaminyltransferase: Alg14 (121130329).
Step 3: N,N'-Chitobiosyldiphosphodolichol => (GlcNAc)2 (Man)1 (PP-Dol)1. GDP-D-mannose + N,N'-Chitobiosyldiphosphodolichol <=> GDP + G00003 (R05972, EC 2.4.1.142). Catalysed by beta-1,4-mannosyltransferase: Alg1 (121121246).
Step 4: (GlcNAc)2 (Man)1 (PP-Dol)1 => (GlcNAc)2 (Man)2 (PP-Dol)1. GDP-D-mannose + G00003 <=> GDP + G00004 (R05973, EC 2.4.1.132). Catalysed by alpha-1,3/alpha-1,6-mannosyltransferase: Alg2 (121125360).
Step 5: (GlcNAc)2 (Man)2 (PP-Dol)1 => (GlcNAc)2 (Man)3 (PP-Dol)1. GDP-D-mannose + G00004 <=> GDP + G00005 (R06238, EC 2.4.1.257). Catalysed by alpha-1,3/alpha-1,6-mannosyltransferase: Alg2.
Step 6: (GlcNAc)2 (Man)3 (PP-Dol)1 => (GlcNAc)2 (Man)4 (PP-Dol)1. G00005 + GDP-D-mannose <=> G10526 + GDP (R06127, EC 2.4.1.131). Catalysed by alpha-1,2-mannosyltransferase: Alg11 (121114259).
Step 7: (GlcNAc)2 (Man)4 (PP-Dol)1 => (GlcNAc)2 (Man)5 (PP-Dol)1. G10526 + GDP-D-mannose <=> G00006 + GDP (R06128, EC 2.4.1.131). Catalysed by alpha-1,2-mannosyltransferase: Alg11.
Step 8: (GlcNAc)2 (Man)5 (PP-Dol)1 => (GlcNAc)2 (Man)6 (PP-Dol)1. Dolichyl phosphate D-mannose + G00006 <=> Dolichyl phosphate + G10595 (R06258, EC 2.4.1.258). Catalysed by alpha-1,3-mannosyltransferase: Alg3 (121125786).
Step 9: (GlcNAc)2 (Man)6 (PP-Dol)1 => (GlcNAc)2 (Man)7 (PP-Dol)1. Dolichyl phosphate D-mannose + G10595 <=> Dolichyl phosphate + G10596 (R06259, EC 2.4.1.259). Catalysed by alpha-1,2-mannosyltransferase: Alg9 (121129160).
Step 10: (GlcNAc)2 (Man)7 (PP-Dol)1 => (GlcNAc)2 (Man)8 (PP-Dol)1. Dolichyl phosphate D-mannose + G10596 <=> Dolichyl phosphate + G10597 (R06260, EC 2.4.1.260). Catalysed by alpha-1,6-mannosyltransferase: Alg12 (121121244).
Step 11: (GlcNAc)2 (Man)8 (PP-Dol)1 => (GlcNAc)2 (Man)9 (PP-Dol)1. Dolichyl phosphate D-mannose + G10597 <=> Dolichyl phosphate + G00007 (R06261, EC 2.4.1.261). Catalysed by alpha-1,2-mannosyltransferase: Alg9.
Step 12: From the substrate of step 1: Dolichyl phosphate => Dolichyl beta-D-glucosyl phosphate. UDP-glucose + Dolichyl phosphate <=> UDP + Dolichyl beta-D-glucosyl phosphate (R01005, EC 2.4.1.117). Catalysed by dolichyl-phosphate beta-glucosyltransferase: wol (121118091).
Step 13: Dolichyl beta-D-glucosyl phosphate + (GlcNAc)2 (Man)9 (PP-Dol)1 => (Glc)1 (GlcNAc)2 (Man)9 (PP-Dol)1. Dolichyl D-glucosyl phosphate + G00007 <=> Dolichyl phosphate + G10598 (R06262, EC 2.4.1.267). Catalysed by alpha-1,3-glucosyltransferase: gny (121124825), 121131074.
Step 14: (Glc)1 (GlcNAc)2 (Man)9 (PP-Dol)1 => (Glc)2 (GlcNAc)2 (Man)9 (PP-Dol)1. Dolichyl D-glucosyl phosphate + G10598 <=> Dolichyl phosphate + G10599 (R06263, EC 2.4.1.265). Catalysed by alpha-1,3-glucosyltransferase: xit (121122560).
Step 15: (Glc)2 (GlcNAc)2 (Man)9 (PP-Dol)1 => (Glc)3 (GlcNAc)2 (Man)9 (PP-Dol)1. Dolichyl D-glucosyl phosphate + G10599 <=> Dolichyl phosphate + G00008 (R06264, EC 2.4.1.256). Catalysed by alpha-1,2-glucosyltransferase: Alg10 (121127843).

[Reaction sequence 2]
Step 1: (Glc)3 (GlcNAc)2 (Man)9 (Asn)1 => (Glc)2 (GlcNAc)2 (Man)9 (Asn)1. H2O + G00009 <=> beta-D-Glucose + G00171 (R05979, EC 3.2.1.106). Catalysed by mannosyl-oligosaccharide glucosidase: GCS1 (121123374).
Step 2: (Glc)2 (GlcNAc)2 (Man)9 (Asn)1 => (Glc)1 (GlcNAc)2 (Man)9 (Asn)1. H2O + G00171 <=> D-Glucose + G00010 (R05980, EC 3.2.1.207). Catalysed by mannosyl-oligosaccharide alpha-1,3-glucosidase: GCS2alpha (121121077).
Step 3: (Glc)1 (GlcNAc)2 (Man)9 (Asn)1 => (GlcNAc)2 (Man)9 (Asn)1. H2O + G00010 <=> D-Glucose + G00011 (R05981, EC 3.2.1.207). Catalysed by mannosyl-oligosaccharide alpha-1,3-glucosidase: GCS2alpha.
Step 4: (GlcNAc)2 (Man)9 (Asn)1 => (GlcNAc)2 (Man)8 (Asn)1. H2O + G00011 <=> D-Mannose + G10694 (R06722, EC 3.2.1.209). Catalysed by endoplasmic reticulum Man9GlcNAc2 1,2-alpha-mannosidase: alpha-Man-Ib (121130135).
Step 5: (GlcNAc)2 (Man)8 (Asn)1 => (GlcNAc)2 (Man)5 (Asn)1. G10694 + 3 H2O <=> G00012 + 3 D-Mannose (R12479, EC 3.2.1.113). Catalysed by mannosyl-oligosaccharide alpha-1,2-mannosidase: alpha-Man-Ia (121121484).

[Reaction sequence 3 (genes listed for only part of it)]
Step 1: (GlcNAc)3 (Man)5 (Asn)1 => (GlcNAc)3 (Man)3 (Asn)1. G00013 + 2 H2O <=> G00014 + 2 alpha-D-Mannose (R05984, EC 3.2.1.114). Catalysed by alpha-mannosidase II: alpha-Man-IIa (121120461).
Step 2: (GlcNAc)3 (Man)3 (Asn)1 => (GlcNAc)4 (Man)3 (Asn)1. UDP-N-acetyl-D-glucosamine + G00014 <=> UDP + G00015 (R05985, EC 2.4.1.143). Catalysed by alpha-1,6-mannosyl-glycoprotein beta-1,2-N-acetylglucosaminyltransferase: Mgat2 (121125106).
Step 3: (GlcNAc)4 (Man)3 (Asn)1 => (GlcNAc)5 (Man)3 (Asn)1. UDP-N-acetyl-D-glucosamine + G00015 <=> UDP + G00019 (R05986, EC 2.4.1.144). Catalysed by beta-1,4-mannosyl-glycoprotein beta-1,4-N-acetylglucosaminyltransferase: 121115676, 121116224, 121116590, 121116591.
Step 4: From the product of step 2: (GlcNAc)4 (Man)3 (Asn)1 => (GlcNAc)5 (Man)3 (Asn)1. UDP-N-acetyl-D-glucosamine + G00015 <=> UDP + G00020 (R05987, EC 2.4.1.145). Catalysed by alpha-1,3-mannosylglycoprotein beta-1,4-N-acetylglucosaminyltransferase A/B: Mgat4a (121114623), 121114877, 121124612.
Step 5: (GlcNAc)5 (Man)3 (Asn)1 => (GlcNAc)6 (Man)3 (Asn)1. Reaction R05991. No gene is listed for this step.
Step 6: (GlcNAc)6 (Man)3 (Asn)1 => (GlcNAc)7 (Man)3 (Asn)1. UDP-N-acetyl-D-glucosamine + G00021 <=> UDP + G00022 (R05992, EC 2.4.1.201). Catalysed by alpha-1,3-mannosylglycoprotein beta-1,4-N-acetylglucosaminyltransferase C: 121113635.
Step 7: From the product of step 2: (GlcNAc)4 (Man)3 (Asn)1 => Core fucose. GDP-L-fucose + G00015 <=> GDP + Core fucose (R05988, EC 2.4.1.68). Catalysed by glycoprotein 6-alpha-L-fucosyltransferase: FucT6 (121123229).
Step 8: Core fucose => (Gal)2 (GlcNAc)4 (LFuc)1 (Man)3 (Asn)1. 2 UDP-D-galactose + Core fucose <=> 2 UDP + G00017 (R05989, EC 2.4.1.38). Catalysed by beta-1,4-galactosyltransferase 1: 121120659, 121121588, 121121770; beta-1,4-galactosyltransferase 2: 121115130, 121116277; beta-1,4-galactosyltransferase 3: 121129605, 121130721.
Step 9: (Gal)2 (GlcNAc)4 (LFuc)1 (Man)3 (Asn)1 => DS 3. Reaction R05990. No gene is listed for this step.

[Further reactions]
* (Glc)3 (GlcNAc)2 (Man)9 (PP-Dol)1 + Protein asparagine => Dolichyl diphosphate + (Glc)3 (GlcNAc)2 (Man)9 (Asn)1. Protein asparagine + G00008 <=> Dolichyl diphosphate + G00009 (R05976, EC 2.4.99.18). Catalysed by dolichyl-diphosphooligosaccharide---protein glycosyltransferase: Stt3A (121130120), Stt3B (121132526); dolichyl-diphosphooligosaccharide---protein glycosyltransferase subunit 1 (ribophorin I): 121116106; dolichyl-diphosphooligosaccharide---protein glycosyltransferase subunit 2 (ribophorin II): OstDelta (121124903); dolichyl-diphosphooligosaccharide---protein glycosyltransferase subunit DAD1/OST2: Dad1 (121124064); dolichyl-diphosphooligosaccharide---protein glycosyltransferase subunit DDOST/WBP1: Ost48 (121123694); dolichyl-diphosphooligosaccharide---protein glycosyltransferase subunit MAGT1/TUSC3: Ostgamma (121131906); oligosaccharyltransferase complex subunit OSTC: 121125634; dolichyl-diphosphooligosaccharide--protein glycosyltransferase subunit KCP2: 121123970.
* Dolichol => Dolichyl phosphate. CTP + Dolichol <=> CDP + Dolichyl phosphate (R01018, EC 2.7.1.108). Catalysed by dolichol kinase: Dolk (121130211).
* GDP-mannose + Dolichyl phosphate => Dolichyl phosphate D-mannose. GDP-mannose + Dolichyl phosphate <=> GDP + Dolichyl phosphate D-mannose (R01009, EC 2.4.1.83). Catalysed by dolichol-phosphate mannosyltransferase: Dpm1 (121126329).
* (GlcNAc)2 (Man)5 (Asn)1 => (GlcNAc)3 (Man)5 (Asn)1. UDP-N-acetyl-D-glucosamine + G00012 <=> UDP + G00013 (R05983, EC 2.4.1.101). Catalysed by alpha-1,3-mannosyl-glycoprotein beta-1,2-N-acetylglucosaminyltransferase: Mgat1 (121121104).
* Dolichyl diphosphate => Dolichyl phosphate. Dolichyl diphosphate + H2O <=> Dolichyl phosphate + Orthophosphate (R01004, EC 3.6.1.43). Catalysed by dolichyldiphosphatase: 121121841.
* Polyprenol => Dolichol. Dolichol + NADP+ <=> Polyprenol + NADPH + H+ (R12299, EC 1.3.1.94). Catalysed by 3-oxo-5-alpha-steroid 4-dehydrogenase 3 / polyprenol reductase: 121123591.
* ditrans,polycis-Polyprenal => Dolichal. Dolichal + NADP+ <=> ditrans,polycis-Polyprenal + NADPH + H+ (R13444, EC 1.3.1.94). Catalysed by 3-oxo-5-alpha-steroid 4-dehydrogenase 3 / polyprenol reductase: 121123591.

[Interactions and regulation (reference wiring, genes placed by orthology)]
* Key: -> activation, -| inhibition, => induced expression, =| repressed expression, --- binding, -+- dissociation, ..> indirect effect, -/- lost interaction, ... state change.
* alpha-Man-Ib is linked to alpha-Man-Ia (relation type not given)
* alpha-Man-Ia is linked to Mgat1 (relation type not given)

This pathway is N-Glycan biosynthesis - Lepeophtheirus salmonis (salmon louse).
KEGG pathway lsm00510
Class: Metabolism > Glycan biosynthesis and metabolism

[Modules complete in this genome]
* N-glycan precursor biosynthesis (M00055)
* N-glycosylation by oligosaccharyltransferase (M00072)
* N-glycan precursor trimming (M00073)
